Organism: Pseudomonas linyingensis. Proteins placed by automatic annotation (unreviewed entries).

Sub-pathway: carbamoyl phosphate from L-arginine
Step 1 of 2: arginine deiminase (EC 3.5.3.6). Genes: arcA (SAMN05216201_109117, A0A1H6Z1M8)
  L-arginine + H2O = L-citrulline + NH4(+) [RHEA:19597]

Pathway: L-arginine degradation via ADI pathway (amino-acid degradation) in Pseudomonas linyingensis.
